Path2Models BMID000000140497: Drug metabolism - other enzymes
Organism: Krokinobacter sp. (strain 4H-3-7-5)
1 reaction and 1 gene.
The model assigns no subsystems; reactions are grouped by the KEGG pathway of their KEGG reaction, so a group may be only a fragment of its pathway. Arrows are two-way because the pipeline did not curate directions.

reaction | equation | compartment | EC | gene rule | PMID
S-Adenosyl-L-methionine:thiopurine S-methyltransferase | H(+) + 6-methylthiopurine + S-adenosyl-L-homocysteine ⇌ purine-6-thiol + S-adenosyl-L-methionine | intracellular | 2.1.1.67 | MetaCyc_GHAF_923_MONOMER | -